Coenzyme metabolism > iron-sulfur cluster assembly machinery > plastidial SUF system > assembly phase > SUF-SE sulfur transfer complex > component SUF-E1
Arabidopsis thaliana, MapMan bin assignment (PLAZA 5.0)

Identifier: 7.11.1.1.2.2
Parent bin: Coenzyme metabolism > iron-sulfur cluster assembly machinery > plastidial SUF system > assembly phase > SUF-SE sulfur transfer complex

Genes assigned to this bin (1):
- CPSUFE (chloroplast sulfur E)
